Glycerophospholipid metabolism in Desulfotomaculum copahuensis

Class: Membrane lipid metabolism. Proteins placed by automatic annotation (unreviewed entries).

Member: glycerol-3-phosphate dehydrogenase [NAD(P)(+)] (EC 1.1.1.94); glycerol-3-phosphate dehydrogenase (NAD(+)) (EC 1.1.1.8). Genes: gpsA (A6M21_02965, A0A1B7LIK3)
  sn-glycerol 3-phosphate + NAD(+) = dihydroxyacetone phosphate + NADH + H(+) [RHEA:11092]
  sn-glycerol 3-phosphate + NADP(+) = dihydroxyacetone phosphate + NADPH + H(+) [RHEA:11096]
